# Phenylalanine, tyrosine and tryptophan biosynthesis - Perognathus longimembris pacificus (Pacific pocket mouse)
KEGG pathway plop00400
Organism: Perognathus longimembris pacificus (Pacific pocket mouse) (Eukaryotes > Animals > Mammals > Rodents)
Derived from the reference map by orthology, which does not show that the pathway is active here.
Class: Metabolism > Amino acid metabolism

Reactions
* Phenylpyruvate <=> L-Phenylalanine. L-Phenylalanine + 2-Oxoglutarate <=> Phenylpyruvate + L-Glutamate (R00694, EC 2.6.1.1, 2.6.1.5). Catalysed by tyrosine aminotransferase: Tat (125357973); aspartate aminotransferase, cytoplasmic: Got1l1 (125339392), Got1 (125346179); aspartate aminotransferase, mitochondrial: Got2 (125358379).
* 3-(4-Hydroxyphenyl)pyruvate <=> L-Tyrosine. L-Tyrosine + 2-Oxoglutarate <=> 3-(4-Hydroxyphenyl)pyruvate + L-Glutamate (R00734, EC 2.6.1.1, 2.6.1.5). Catalysed by tyrosine aminotransferase: Tat; aspartate aminotransferase, cytoplasmic: Got1l1, Got1; aspartate aminotransferase, mitochondrial: Got2.
* L-Phenylalanine => Phenylpyruvate. L-Phenylalanine + H2O + Oxygen <=> Phenylpyruvate + Ammonia + Hydrogen peroxide (R00689, EC 1.4.3.2). Catalysed by L-amino-acid oxidase: 125355664, 125359440, Il4i1 (125368104).
* L-Phenylalanine => L-Tyrosine. Tetrahydrobiopterin + L-Phenylalanine + Oxygen <=> Dihydrobiopterin + L-Tyrosine + H2O (R01795, EC 1.14.16.1). Catalysed by phenylalanine-4-hydroxylase: Pah (125359362).
* L-Tyrosine => 3-(4-Hydroxyphenyl)pyruvate. L-Tyrosine + H2O + Oxygen <=> 3-(4-Hydroxyphenyl)pyruvate + Ammonia + Hydrogen peroxide (R00729, EC 1.4.3.2). Catalysed by L-amino-acid oxidase: 125355664, 125359440, Il4i1.
